Ether lipid biosynthesis in Sylvia atricapilla

Class: Glycerolipid metabolism. Proteins placed by automatic annotation (unreviewed entries).

Member: alkylglycerone-phosphate synthase (EC 2.5.1.26). Genes: Agps_2 (SYLATR_R00537, A0A7K7ESZ7), Agps_0 (SYLATR_R00505, A0A7K7ETF2), Agps_1 (SYLATR_R00524, A0A7K7EU01)
  a long chain fatty alcohol + a 1-acylglycerone 3-phosphate = a 1-O-alkylglycerone 3-phosphate + a long-chain fatty acid + H(+) [RHEA:36171]
